Organism: Xenopus tropicalis

Inferred computationally, by protein orthology, from the curated human pathway; names of forms and residue numbers follow that pathway's proteins.

Steps, following the curated links (steps without a link are placed after those that make their inputs):

1. p-Y753,Y759-PLCG2 translocates from cytosol to plasma membrane
phospho-plcg2 {O4'-phospho-L-tyrosine at 753, O4'-phospho-L-tyrosine at 759} [cytosol] → phospho-plcg2 {O4'-phospho-L-tyrosine at 753, O4'-phospho-L-tyrosine at 759} [plasma membrane]
PMID: 11606584, 11395409, 8972730
Next: step 2

2. p-Y753,Y759-PLCG2 hydrolyses PIP2
H2O [cytosol] + PIP2 [plasma membrane] → DAGs [plasma membrane] + IP3 [cytosol]
Catalyst: phospho-plcg2 {O4'-phospho-L-tyrosine at 753, O4'-phospho-L-tyrosine at 759} [plasma membrane], phosphatidylinositol-4,5-bisphosphate phospholipase C activity (EC 3.1.4.11)
Where:
  PIP2 = 1-phosphatidyl-1D-myo-inositol 4,5-bisphosphate(5-)
  DAGs = diglyceride
  IP3 = 1D-myo-inositol 1,4,5-trisphosphate(6-)
PMID: 7612269
Next: step 3

3. PKC-delta translocates to plasma membrane
DAGs [plasma membrane] + p-T507,S645,S664-PRKCD (prkcd) [cytosol] → DAGs:p-T507,S645,S664-PRKCD [plasma membrane]
Where:
  p-T507,S645,S664-PRKCD (prkcd): with O-phospho-L-threonine at 507, O-phospho-L-serine at 645, O-phospho-L-serine at 664
  DAGs:p-T507,S645,S664-PRKCD = complex of DAGs, p-T507,S645,S664-PRKCD (prkcd)
PMID: 9889098, 7499357, 9305920, 12473183, 15105418, 8749392, 22265677, 19934406
Next: step 4

4. PKC-delta is activated
DAGs:p-T507,S645,S664-PRKCD → DAGs:active p-T507,S645,S664-PRKCD
Location: plasma membrane
Where:
  DAGs:active p-T507,S645,S664-PRKCD = complex of DAGs, p-T507,S645,S664-PRKCD(1-676) (prkcd)
  p-T507,S645,S664-PRKCD(1-676) (prkcd): with O-phospho-L-threonine at 507, O-phospho-L-serine at 645, O-phospho-L-serine at 664
PMID: 15105418, 19934406
Next: step 5

5. PKC-delta phosphorylates CARD9
CARD9 [plasma membrane] + ATP [cytosol] → ADP [cytosol] + phospho-card9 [plasma membrane]
Catalyst: DAGs:active p-T507,S645,S664-PRKCD [plasma membrane], diacylglycerol-dependent, calcium-independent serine/threonine kinase activity (EC 2.7.11.13)
Where:
  phospho-card9: with O-phospho-L-threonine at 231
PMID: 20538615, 19359218, 19864672, 16862125, 22265677
Next: step 6

6. CARD9 oligomerizes
phospho-card9 [plasma membrane] + 2 CARD9 [cytosol] → p-T231-CARD9 oligomer [plasma membrane]
PMID: 11053425, 19359218
Next: step 7

7. BCL10 binds CARD9
p-T231-CARD9 oligomer [plasma membrane] + BCL10 [cytosol] → p-T231-CARD9 oligomer:BCL10 [plasma membrane]
Where:
  p-T231-CARD9 oligomer:BCL10 = complex of p-T231-CARD9 oligomer, BCL10
PMID: 11053425
Next: step 8

8. BCL10 oligomerizes
p-T231-CARD9 oligomer:BCL10 [plasma membrane] + 2 BCL10 [cytosol] → p-T231-CARD9:BCL10 oligomers [plasma membrane]
Where:
  p-T231-CARD9:BCL10 oligomers = complex of p-T231-CARD9 oligomer, BCL10 oligomer
PMID: 10187770
Next: step 9

9. MALT1 binds BCL10
MALT1 [cytosol] + p-T231-CARD9:BCL10 oligomers [plasma membrane] → p-T231-CARD9:BCL10 oligomers:MALT1 [plasma membrane]
Where:
  p-T231-CARD9:BCL10 oligomers:MALT1 = complex of MALT1, p-T231-CARD9:BCL10 oligomers
PMID: 11090634, 11262391
Next: step 10

10. MALT1 oligomerizes
2 MALT1 [cytosol] + p-T231-CARD9:BCL10 oligomers:MALT1 [plasma membrane] → p-T231-CARD9:BCL10:MALT1 oligomers [plasma membrane]
Where:
  p-T231-CARD9:BCL10:MALT1 oligomers = complex of p-T231-CARD9:BCL10 oligomers, MALT1 oligomer
PMID: 21966355, 18285772, 24074955, 11262391
Next: step 11

11. TRAF6 binds MALT1 oligomers
p-T231-CARD9:BCL10:MALT1 oligomers [plasma membrane] + TRAF6 [cytosol] → p-T231-CARD9:BCL10:MALT1 oligomers:TRAF6 [plasma membrane]
Where:
  p-T231-CARD9:BCL10:MALT1 oligomers:TRAF6 = complex of p-T231-CARD9:BCL10:MALT1 oligomers, TRAF6
PMID: 15125833, 23148225
Next: step 12

12. TRAF6 oligomerizes
p-T231-CARD9:BCL10:MALT1 oligomers:TRAF6 [plasma membrane] + 2 TRAF6 [cytosol] → p-T231-CARD9:BCL10:MALT1:TRAF6 oligomers [plasma membrane]
Where:
  p-T231-CARD9:BCL10:MALT1:TRAF6 oligomers = complex of p-T231-CARD9:BCL10:MALT1 oligomers, TRAF6 oligomer
PMID: 15125833

13. K63polyUb-TAK1 autophosphorylates
p-T231-CARD9:BCL10:MALT1:K63polyUb-TRAF6 oligomers:TAB1:TAB2/TAB3:K63polyUb-34,158-TAK1 [plasma membrane] + 4 ATP [cytosol] → 4 ADP [cytosol] + p-T231-CARD9:BCL10:MALT1:K63polyUb-TRAF6 oligomers:TAB1:TAB2/TAB3:K63polyUb-34,158-p3Y,1S-TAK1 [plasma membrane]
Catalyst: p-T231-CARD9:BCL10:MALT1:K63polyUb-TRAF6 oligomers:TAB1:TAB2/TAB3:K63polyUb-34,158-TAK1 [plasma membrane], protein serine/threonine kinase activity (active unit: K63polyUb-34,158-TAK1 (map3k7)) (EC 2.7.11.-)
Where:
  p-T231-CARD9:BCL10:MALT1:K63polyUb-TRAF6 oligomers:TAB1:TAB2/TAB3:K63polyUb-34,158-TAK1 = complex of p-T231-CARD9:BCL10:MALT1:K63polyUb-TRAF6 oligomers, TAB1:TAB2/TAB3:K63polyUb-34,158-TAK1
  p-T231-CARD9:BCL10:MALT1:K63polyUb-TRAF6 oligomers = complex of p-T231-CARD9:BCL10:MALT1 oligomers, K63polyUb-TRAF6 oligomer
  TAB1:TAB2/TAB3:K63polyUb-34,158-TAK1 = complex of K63polyUb-34,158-TAK1 (map3k7), TAB1, TAB2,TAB3
  K63polyUb-34,158-TAK1 (map3k7): with ubiquitinylated lysine at 34, ubiquitinylated lysine at 158
  TAB2,TAB3 = any of TAB2, TAB3
  p-T231-CARD9:BCL10:MALT1:K63polyUb-TRAF6 oligomers:TAB1:TAB2/TAB3:K63polyUb-34,158-p3Y,1S-TAK1 = complex of p-T231-CARD9:BCL10:MALT1:K63polyUb-TRAF6 oligomers, TAB1:TAB2,TAB3:K63polyUb-34,158-p-T178,184,187,S192-TAK1
  TAB1:TAB2,TAB3:K63polyUb-34,158-p-T178,184,187,S192-TAK1 = complex of phospho-K63polyUb-34,158-p-T178,184,187,S192-TAK1 (map3k7), TAB1, TAB2,TAB3
  phospho-K63polyUb-34,158-p-T178,184,187,S192-TAK1 (map3k7): with ubiquitinylated lysine at 34, ubiquitinylated lysine at 158, O-phospho-L-threonine at 178, O-phospho-L-threonine at 184, O-phospho-L-threonine at 187, O-phospho-L-serine at 192
PMID: 20538596
Next: step 14

14. K63polyUb-p-3T,1S-TAK1 phosphorylates IKK-beta
CHUK:IKBKB:IKBKG + 2 ATP → 2 ADP + CHUK:p-S177,S181-IKBKB:IKBKG
Location: cytosol
Catalyst: p-T231-CARD9:BCL10:MALT1:K63polyUb-TRAF6 oligomers:TAB1:TAB2/TAB3:K63polyUb-34,158-p3Y,1S-TAK1 [plasma membrane], protein serine/threonine kinase activity (active unit: phospho-K63polyUb-34,158-p-T178,184,187,S192-TAK1 (map3k7)) (EC 2.7.11.-)
Where:
  CHUK:IKBKB:IKBKG = complex of IKBKG, CHUK, IKBKB
  CHUK:p-S177,S181-IKBKB:IKBKG = complex of IKBKG, CHUK, phospho-ikbkb
  phospho-ikbkb: with O-phospho-L-serine at 177, O-phospho-L-serine at 181
PMID: 20300203, 11325957, 14514672, 17047224, 11460167

15. TRIKA2 binds K63polyUb-TRAF6 oligomer
p-T231-CARD9:BCL10:MALT1:K63polyUb-TRAF6 oligomers [plasma membrane] + TAK1 complex [cytosol] → p-T231-CARD9:BCL10:MALT1:K63polyUb-TRAF6 oligomers:TRIKA2 [plasma membrane]
Where:
  TAK1 complex = complex of MAP3K7, TAB1, TAB2,TAB3
  p-T231-CARD9:BCL10:MALT1:K63polyUb-TRAF6 oligomers:TRIKA2 = complex of p-T231-CARD9:BCL10:MALT1:K63polyUb-TRAF6 oligomers, TAK1 complex
PMID: 17158449, 15327770, 10882101, 19955178, 17496917, 14633987

Genes (sub-pathways included) (49): bcl10, card9, chuk, ikbkb, ikbkg, malt1, map3k14, map3k7, nfatc2, nfatc3, nfkb2, plcg2, ppp3ca, ppp3cc, ppp3r1, prkcd, psma1, psma2, psma3, psma4, psma5, psma6, psma7, psmb1, psmb2, psmc1, psmc2, psmc3, psmc4, psmc5, psmc6, psmd1, psmd11, psmd12, psmd13, psmd14, psmd2, psmd3, psmd6, psmd7, psmd8, relb, rps27a, tab1, tab2, tab3, traf6, uba52, ubc

Pathway: CLEC7A (Dectin-1) signaling
Reactome R-XTR-5607764

Parent pathway: C-type lectin receptors (CLRs)
Contains the pathways:
- CLEC7A (Dectin-1) induces NFAT activation
- Dectin-1 mediated noncanonical NF-kB signaling

PMID: 14698225, 21525931, 12719478, 19122653, 19223162, 12719479, 23570314, 15956283